# RNA processing > RNA surveillance > mRNA deadenylation-dependent decay > mRNA deadenylation > CCR4-NOT complex > deadenylase component CCR4

Organism: Selaginella moellendorffii
Source: MapMan bin assignment (PLAZA 5.0)

Genes assigned to this bin (1):
- SMO358G0149

Identifier: 16.4.2.1.2.1
Parent bin: RNA processing > RNA surveillance > mRNA deadenylation-dependent decay > mRNA deadenylation > CCR4-NOT complex
